# Nucleotide excision repair - Alienimonas californiensis
KEGG pathway acaf03420
Organism: Alienimonas californiensis (Prokaryotes > Bacteria > Planctomycetota > Alienimonas)
The steps and any description are KEGG's general ones. This genome's genes are matched to them by orthology.
Class: Genetic Information Processing > Replication and repair

[Genes]
mfd (CA12_19370): Transcription-repair-coupling factor [K03723; EC 5.6.2.4]
uvrB (CA12_21760): UvrABC system protein B [K03702]
pcrA_1 (CA12_18480): ATP-dependent DNA helicase PcrA [K03657; EC 5.6.2.4]
pcrA_2 (CA12_30120): ATP-dependent DNA helicase PcrA [K03657; EC 5.6.2.4]
polA_3 (CA12_35320): DNA polymerase I [K02335; EC 2.7.7.7]
ligA (CA12_31750): DNA ligase [K01972; EC 6.5.1.2]
